Fatty acid beta-oxidation in Pseudidiomarina insulisalsae

Class: Lipid metabolism. Proteins placed by automatic annotation (unreviewed entries).

Member: long-chain-acyl-CoA dehydrogenase (EC 1.3.8.8); medium-chain acyl-CoA dehydrogenase (EC 1.3.8.7). Genes: CWI71_08685 (A0A432YF00), fadE (CWI71_07135, A0A432YI35)
  a long-chain 2,3-saturated fatty acyl-CoA + oxidized [electron-transfer flavoprotein] + H(+) = a long-chain (2E)-enoyl-CoA + reduced [electron-transfer flavoprotein] [RHEA:17721]
  a medium-chain 2,3-saturated fatty acyl-CoA + oxidized [electron-transfer flavoprotein] + H(+) = a medium-chain (2E)-enoyl-CoA + reduced [electron-transfer flavoprotein] [RHEA:14477]
Member: acetyl-CoA C-acyltransferase (EC 2.3.1.16). Genes: fadI (CWI71_08210, A0A432YEM8), fadA (CWI71_02930, A0A432YQ04)
  an acyl-CoA + acetyl-CoA = a 3-oxoacyl-CoA + CoA [RHEA:21564]
Member: 3-hydroxyacyl-CoA dehydrogenase (EC 1.1.1.35). Genes: CWI71_08215 (A0A432YEP2), CWI71_02925 (A0A432YQ37)
  a (3S)-3-hydroxyacyl-CoA + NAD(+) = a 3-oxoacyl-CoA + NADH + H(+) [RHEA:22432]
